Organism: Rufibacter latericius. Proteins placed by automatic annotation (unreviewed entries).

Sub-pathway: spermidine from putrescine
Step 1 of 1: spermidine synthase (EC 2.5.1.16). Genes: speE (EFB08_20900, A0A3M9MAG2), speE (EFB08_16405, A0A3M9MHH3)
  S-adenosyl 3-(methylsulfanyl)propylamine + putrescine = S-methyl-5'-thioadenosine + spermidine + H(+) [RHEA:12721]

Pathway: spermidine biosynthesis (amine and polyamine biosynthesis) in Rufibacter latericius.
